Photosynthesis > photophosphorylation > ATP synthase complex > assembly > assembly factor (CGL160)
Oryza sativa Kitaake, MapMan bin assignment (PLAZA 5.0)

Identifier: 1.1.9.3.1
Parent bin: Photosynthesis > photophosphorylation > ATP synthase complex > assembly

Genes assigned to this bin (1):
- OsKitaake01g276100
